L-leucine biosynthesis in Candidatus Nitrosopumilus sediminis

Class: Amino-acid biosynthesis. Proteins placed by automatic annotation (unreviewed entries).

Sub-pathway: L-leucine from 3-methyl-2-oxobutanoate
Step 2 of 4: 3-isopropylmalate dehydratase (EC 4.2.1.33). Genes: NSED_02195 (K0B9S2), leuC (NSED_02185, K0BAY4), NSED_02200 (K0BB76)
  (2R,3S)-3-isopropylmalate = (2S)-2-isopropylmalate [RHEA:32287]
Step 4 of 4: branched-chain-amino-acid transaminase (EC 2.6.1.42). Genes: ilvE (NSED_01155, K0B7C5)
  L-valine + 2-oxoglutarate = 3-methyl-2-oxobutanoate + L-glutamate [RHEA:24813]
  L-leucine + 2-oxoglutarate = 4-methyl-2-oxopentanoate + L-glutamate [RHEA:18321]
  L-isoleucine + 2-oxoglutarate = (S)-3-methyl-2-oxopentanoate + L-glutamate [RHEA:24801]
Step 4 of 4: branched-chain-amino-acid transaminase (EC 2.6.1.42). Genes: ilvE (NSED_00435, K0B8X3)
  L-valine + 2-oxoglutarate = 3-methyl-2-oxobutanoate + L-glutamate [RHEA:24813]
  L-isoleucine + 2-oxoglutarate = (S)-3-methyl-2-oxopentanoate + L-glutamate [RHEA:24801]
  L-leucine + 2-oxoglutarate = 4-methyl-2-oxopentanoate + L-glutamate [RHEA:18321]
